Heme A biosynthesis in Mesorhizobium zhangyense

Class: Porphyrin-containing compound metabolism. Proteins placed by automatic annotation (unreviewed entries).

Sub-pathway: heme A from heme O
Step 1 of 1: heme a synthase (EC 1.17.99.9). Genes: ctaA (G6N74_03540, A0A7C9V9V5)
  Fe(II)-heme o + 2 A + H2O = Fe(II)-heme a + 2 AH2 [RHEA:63388]
